D-ribose degradation in Loxodonta africana

Class: Carbohydrate metabolism. Proteins placed by automatic annotation (unreviewed entries).

Sub-pathway: D-ribose 5-phosphate from beta-D-ribopyranose
Step 2 of 2: ribokinase (EC 2.7.1.15). Genes: RBKS (G3SYK8)
  D-ribose + ATP = D-ribose 5-phosphate + ADP + H(+) [RHEA:13697]
